L-threonine biosynthesis in Thermomonospora curvata DSM 43183

Class: Amino-acid biosynthesis. Proteins placed by automatic annotation (unreviewed entries).

Sub-pathway: L-threonine from L-aspartate
Step 1 of 5: aspartate kinase (EC 2.7.2.4). Genes: Tcur_4886 (D1A888)
  L-aspartate + ATP = 4-phospho-L-aspartate + ADP [RHEA:23776]
Step 2 of 5: aspartate-semialdehyde dehydrogenase (EC 1.2.1.11). Genes: asd (Tcur_4887, D1A889)
  L-aspartate 4-semialdehyde + phosphate + NADP(+) = 4-phospho-L-aspartate + NADPH + H(+) [RHEA:24284]
Step 3 of 5: homoserine dehydrogenase (EC 1.1.1.3). Genes: Tcur_3939 (D1AE42)
  L-homoserine + NAD(+) = L-aspartate 4-semialdehyde + NADH + H(+) [RHEA:15757]
  L-homoserine + NADP(+) = L-aspartate 4-semialdehyde + NADPH + H(+) [RHEA:15761]
Step 4 of 5: homoserine kinase (EC 2.7.1.39). Genes: thrB (Tcur_3936, D1AE39)
  L-homoserine + ATP = O-phospho-L-homoserine + ADP + H(+) [RHEA:13985]
Step 5 of 5: threonine synthase (EC 4.2.3.1). Genes: Tcur_3938 (D1AE41)
  O-phospho-L-homoserine + H2O = L-threonine + phosphate [RHEA:10840]
